Pathway: Pentose and glucuronate interconversions - Listeria innocua (serotype 6a)
KEGG pathway lin00040
Organism: Listeria innocua (serotype 6a) (Prokaryotes > Bacteria > Bacilli > Listeria)
Derived from the reference map by orthology, which does not show that the pathway is active here.
Class: Metabolism > Carbohydrate metabolism

## Reactions
  Xylitol <=> D-Xylulose. Xylitol + NAD+ <=> D-Xylulose + NADH + H+ (R01896, EC 1.1.1.14). Catalysed by L-iditol 2-dehydrogenase: lin0506, lin2812, lin2813.
  D-Glucose 1-phosphate => UDP-glucose. UTP + D-Glucose 1-phosphate <=> Diphosphate + UDP-glucose (R00289, EC 2.7.7.9). Catalysed by UTP--glucose-1-phosphate uridylyltransferase: lin1070.
  L-Xylulose <=> L-Xylulose 1-phosphate. ATP + L-Xylulose <=> ADP + L-Xylulose 1-phosphate (R01902, EC 2.7.1.5). Catalysed by rhamnulokinase: lin2981.
  L-Xylulose 1-phosphate <=> Glycerone phosphate + Glycolaldehyde (R01785, EC 4.1.2.19). Catalysed by rhamnulose-1-phosphate aldolase: lin2979.
  D-Ribulose 5-phosphate <=> D-Xylulose 5-phosphate (R01529, EC 5.1.3.1). Catalysed by ribulose-phosphate 3-epimerase: lin1932, lin0499, lin0505, lin2808, lin2810.
  D-Ribitol 5-phosphate <=> D-Ribulose 5-phosphate. D-Ribitol 5-phosphate + NADP+ <=> D-Ribulose 5-phosphate + NADPH + H+ (R01525, EC 1.1.1.405). Catalysed by ribitol-5-phosphate 2-dehydrogenase (NADP+): lin1072.
  D-Ribulose 1-phosphate <=> Glycerone phosphate + Glycolaldehyde (R12696, EC 4.1.2.17). Catalysed by L-fuculose-phosphate aldolase: lin2198.
  D-Ribitol 5-phosphate <=> CDP-ribitol. CTP + D-Ribitol 5-phosphate <=> Diphosphate + CDP-ribitol (R02921, EC 2.7.7.40). Catalysed by D-ribitol-5-phosphate cytidylyltransferase: lin1071.
